2838470.7 (emmamglass/ProbioticsAndWomensHealth): Vitamin B6 metabolism
Organism: Candidatus Bacteroides intestinigallinarum
14 reactions and 12 genes.
The model file names no subsystems; reactions are grouped by the subsystem or pathway that their identifiers have in BiGG, VMH, KEGG or MetaCyc, so a group may be only a fragment of its pathway.
Identifiers like boa:Bovatus_04678 are KEGG genes, often of other species, which seem to stand in for this genome's matching genes.

1. 2.7.1.35 (Plastidal), EC 2.7.1.-
   Pyridoxol + ATP <=> Pyridoxine phosphate + ADP + H+  (cytosol)
   Genes: boa:Bovatus_04678

2. 1.4.3.5 (Plastidal)
   O2 + Pyridoxine phosphate => Pyridoxal phosphate + H2O2  (cytosol)
   Genes: elm:ELI_2115 or boa:Bovatus_01661

3. Rxnbwi-11.D, EC 2.7.1.35
   Pyridoxal + ATP <=> Pyridoxal phosphate + ADP + H+  (cytosol)
   Genes: boa:Bovatus_04678

4. 2.7.1.35 (Plastidal)
   PM + ATP <=> Pyridoxamine phosphate + ADP + H+  (cytosol)
   Genes: boa:Bovatus_04678

5. 1.4.3.5 (Plastidal)
   H2O + O2 + Pyridoxamine phosphate => NH3 + Pyridoxal phosphate + H2O2  (cytosol)
   Genes: elm:ELI_2115 or boa:Bovatus_01661

6. PYRIDOXINE-4-DEHYDROGENASE-RXN, EC 1.1.1.65
   NADP + Pyridoxol <=> NADPH + H+ + Pyridoxal  (cytosol)
   Genes: bur:Bcep18194_B2855 or eum:ECUMN_1771 or rru:Rru_A1059

7. O-Phospho-4-hydroxy-L-threonine phospho-lyase (adding water), EC 4.2.3.1
   4-(Phosphonooxy)-threonine + H2O => 4-Hydroxy-L-threonine + Phosphate  (cytosol)
   Genes: boa:Bovatus_02378

8. O-Phospho-4-hydroxy-L-threonine:2-oxoglutarate aminotransferase, EC 2.6.1.52
   4-(Phosphonooxy)-threonine + 2-Oxoglutarate <=> 2-Oxo-3-hydroxy-4-phosphobutanoate + L-Glutamate  (cytosol)
   Genes: bcae:A4V03_07225

9. 4-phospho-D-erythronate:NAD+ 2-oxidoreductase, EC 1.1.1.290
   4-Phosphoerythronate + NAD <=> 2-Oxo-3-hydroxy-4-phosphobutanoate + NADH + H+  (cytosol)
   Genes: boa:Bovatus_03493

10. NAD-dependent threonine 4-phosphate dehydrogenase, EC 1.1.1.262
   NAD + 4-(Phosphonooxy)-threonine <=> 2-Amino-3-oxo-4-phosphonooxybutyrate + NADH + H+  (cytosol)
   Genes: bth:BT_4374

11. rxn05116
   H+ + 2-Amino-3-oxo-4-phosphonooxybutyrate => 3-Amino-2-oxopropyl phosphate + CO2  (cytosol)
   Genes: bth:BT_4374

12. pyridoxine 5'-phosphate synthase, EC 2.6.99.2
   3-Amino-2-oxopropyl phosphate + 1-deoxy-D-xylulose5-phosphate => 2 H2O + Phosphate + H+ + Pyridoxine phosphate  (cytosol)
   Genes: boa:Bovatus_04035 or tmai:FVE67_08010

13. Pyridoxine:oxygen oxidoreductase (deaminating), EC 1.1.3.12, 1.4.3.5
   O2 + Pyridoxol => H2O2 + Pyridoxal  (cytosol)
   Genes: elm:ELI_2115 or boa:Bovatus_01661

14. Pyridoxamine:oxygen oxidoreductase (deaminating), EC 1.4.3.5
   PM + H2O + O2 => NH3 + H2O2 + Pyridoxal  (cytosol)
   Genes: elm:ELI_2115 or boa:Bovatus_01661

Genes: boa:Bovatus_04678, bur:Bcep18194_B2855, eum:ECUMN_1771, rru:Rru_A1059, boa:Bovatus_02378, bcae:A4V03_07225, bth:BT_4374, boa:Bovatus_03493, elm:ELI_2115, boa:Bovatus_01661, boa:Bovatus_04035, tmai:FVE67_08010